Organism: Humisphaera borealis. Proteins placed by automatic annotation (unreviewed entries).

Sub-pathway: IMP from 5-formamido-1-(5-phospho-D-ribosyl)imidazole-4-carboxamide
Step 1 of 1: IMP cyclohydrolase (EC 3.5.4.10); phosphoribosylaminoimidazolecarboxamide formyltransferase (EC 2.1.2.3). Genes: purH (IPV69_09615, A0A7M2X2E1)
  IMP + H2O = 5-formamido-1-(5-phospho-D-ribosyl)imidazole-4-carboxamide [RHEA:18445]
  (6R)-10-formyltetrahydrofolate + 5-amino-1-(5-phospho-beta-D-ribosyl)imidazole-4-carboxamide = 5-formamido-1-(5-phospho-D-ribosyl)imidazole-4-carboxamide + (6S)-5,6,7,8-tetrahydrofolate [RHEA:22192]

Sub-pathway: N(1)-(5-phospho-D-ribosyl)glycinamide from 5-phospho-alpha-D-ribose 1-diphosphate
Step 1 of 2: amidophosphoribosyltransferase (EC 2.4.2.14). Genes: purF (IPV69_03635, A0A7M2X3S2)
  5-phospho-beta-D-ribosylamine + L-glutamate + diphosphate = 5-phospho-alpha-D-ribose 1-diphosphate + L-glutamine + H2O [RHEA:14905]
Step 2 of 2: phosphoribosylamine--glycine ligase (EC 6.3.4.13). Genes: purD (IPV69_17660, A0A7M2WRD6)
  5-phospho-beta-D-ribosylamine + glycine + ATP = N(1)-(5-phospho-beta-D-ribosyl)glycinamide + ADP + phosphate + H(+) [RHEA:17453]

Sub-pathway: N(2)-formyl-N(1)-(5-phospho-D-ribosyl)glycinamide from N(1)-(5-phospho-D-ribosyl)glycinamide (10-formyl THF route)
Step 1 of 1: phosphoribosylglycinamide formyltransferase 1 (EC 2.1.2.2). Genes: purN (IPV69_22305, A0A7M2WVR1)
  N(1)-(5-phospho-beta-D-ribosyl)glycinamide + (6R)-10-formyltetrahydrofolate = N(2)-formyl-N(1)-(5-phospho-beta-D-ribosyl)glycinamide + (6S)-5,6,7,8-tetrahydrofolate + H(+) [RHEA:15053]

Sub-pathway: 5-amino-1-(5-phospho-D-ribosyl)imidazole from N(2)-formyl-N(1)-(5-phospho-D-ribosyl)glycinamide
Step 1 of 2: phosphoribosylformylglycinamidine synthase (EC 6.3.5.3). Genes: purL (IPV69_11545, A0A7M2X3D4)
  N(2)-formyl-N(1)-(5-phospho-beta-D-ribosyl)glycinamide + L-glutamine + ATP + H2O = 2-formamido-N(1)-(5-O-phospho-beta-D-ribosyl)acetamidine + L-glutamate + ADP + phosphate + H(+) [RHEA:17129]
Step 2 of 2: phosphoribosylformylglycinamidine cyclo-ligase (EC 6.3.3.1). Genes: IPV69_13905 (A0A7M2WPD4)
  2-formamido-N(1)-(5-O-phospho-beta-D-ribosyl)acetamidine + ATP = 5-amino-1-(5-phospho-beta-D-ribosyl)imidazole + ADP + phosphate + H(+) [RHEA:23032]

Sub-pathway: 5-amino-1-(5-phospho-D-ribosyl)imidazole-4-carboxylate from 5-amino-1-(5-phospho-D-ribosyl)imidazole (N5-CAIR route)
Step 1 of 2: 5-(carboxyamino)imidazole ribonucleotide synthase (EC 6.3.4.18). Genes: purK (IPV69_00845, A0A7M2WXL7)
  5-amino-1-(5-phospho-beta-D-ribosyl)imidazole + hydrogencarbonate + ATP = 5-carboxyamino-1-(5-phospho-D-ribosyl)imidazole + ADP + phosphate + 2 H(+) [RHEA:19317]
Step 2 of 2: 5-(carboxyamino)imidazole ribonucleotide mutase (EC 5.4.99.18). Genes: purE (IPV69_00985, A0A7M2WX46)
  5-carboxyamino-1-(5-phospho-D-ribosyl)imidazole + H(+) = 5-amino-1-(5-phospho-D-ribosyl)imidazole-4-carboxylate [RHEA:13193]

Sub-pathway: 5-amino-1-(5-phospho-D-ribosyl)imidazole-4-carboxamide from 5-amino-1-(5-phospho-D-ribosyl)imidazole-4-carboxylate
Step 1 of 2: phosphoribosylaminoimidazolesuccinocarboxamide synthase (EC 6.3.2.6). Genes: purC (IPV69_06305, A0A7M2WZV9)
  5-amino-1-(5-phospho-D-ribosyl)imidazole-4-carboxylate + L-aspartate + ATP = (2S)-2-[5-amino-1-(5-phospho-beta-D-ribosyl)imidazole-4-carboxamido]succinate + ADP + phosphate + 2 H(+) [RHEA:22628]
Step 2 of 2: adenylosuccinate lyase (EC 4.3.2.2). Genes: IPV69_11895 (A0A7M2X2L5)
  N(6)-(1,2-dicarboxyethyl)-AMP = fumarate + AMP [RHEA:16853]
  (2S)-2-[5-amino-1-(5-phospho-beta-D-ribosyl)imidazole-4-carboxamido]succinate = 5-amino-1-(5-phospho-beta-D-ribosyl)imidazole-4-carboxamide + fumarate [RHEA:23920]

Pathway: IMP biosynthesis via de novo pathway (purine metabolism) in Humisphaera borealis.
